MapMan bin: Secondary metabolism > phenolics > flavonoid biosynthesis > flavones > type-I flavone synthase
Species: Phyllostachys edulis
Database: MapMan bin assignment (PLAZA 5.0)
Identifier: 9.2.2.4.1
Parent bin: Secondary metabolism > phenolics > flavonoid biosynthesis > flavones

Genes assigned to this bin (4):
PH02Gene00897, PH02Gene22585, PH02Gene23952, PH02Gene29533
